Organism: Zea mays CML277
Source: MaizeGDB_E2P2_CML277 E2P2 pathway table (computationally predicted pathway/genome database)

Reaction steps:
1. pyridoxine 5'-phosphate + H2O => pyridoxine + phosphate (EC 3.1.3.74; location: periplasm (sensu Gram-negative Bacteria))
   enzyme: pyridoxal phosphatase, encoded by Zm00024ab012800, Zm00024ab037870, Zm00024ab055070, Zm00024ab064270, Zm00024ab335300, Zm00024ab349960, Zm00024ab370080, Zm00024ab406120
   follows step 2
2. ATP + pyridoxine => H+ + ADP + pyridoxine 5'-phosphate (EC 2.7.1.35)
   enzyme: pyridoxal kinase, encoded by Zm00024ab137770
   follows step 3, 4
3. dioxygen + pyridoxine 5'-phosphate => hydrogen peroxide + pyridoxal 5'-phosphate (EC 1.4.3.5)
   enzyme: pyridoxal 5'-phosphate synthase, encoded by Zm00024ab001180, Zm00024ab028320
   follows step 4, 5
4. H+ + NADPH + pyridoxal <=> NADP+ + pyridoxine (EC 1.1.1.65)
   enzyme: pyridoxine 4-dehydrogenase, encoded by Zm00024ab079150, Zm00024ab097800, Zm00024ab119550, Zm00024ab223590
   follows step 5
5. pyridoxal + ATP => pyridoxal 5'-phosphate + H+ + ADP (EC 2.7.1.35)
   no enzyme is linked to this step in the database
   follows step 9, 3
6. pyridoxamine 5'-phosphate + H2O => pyridoxamine + phosphate (EC 3.1.3.74)
   no enzyme is linked to this step in the database
   follows step 8, 7
7. ATP + pyridoxamine => H+ + ADP + pyridoxamine 5'-phosphate (EC 2.7.1.35)
   no enzyme is linked to this step in the database
   follows step 8
8. dioxygen + H2O + pyridoxamine 5'-phosphate => ammonium + hydrogen peroxide + pyridoxal 5'-phosphate (EC 1.4.3.5)
   no enzyme is linked to this step in the database
   follows step 6
9. pyridoxal 5'-phosphate + H2O => pyridoxal + phosphate (EC 3.1.3.74; location: periplasm (sensu Gram-negative Bacteria), cytosol)
   no enzyme is linked to this step in the database
   follows step 5, 3

Genes (15): Zm00024ab012800, Zm00024ab037870, Zm00024ab055070, Zm00024ab064270, Zm00024ab335300, Zm00024ab349960, Zm00024ab370080, Zm00024ab406120, Zm00024ab137770, Zm00024ab001180, Zm00024ab028320, Zm00024ab079150, Zm00024ab097800, Zm00024ab119550, Zm00024ab223590

Pathway name: pyridoxal 5'-phosphate salvage II (plants)

Identifier: PWY-7204
Synonyms: vitamin B6 salvage (plants)
Pathway class: Vitamin B6 Biosynthesis
Evidence in the reference record: computational

Summary (from the reference record of this pathway):
Vitamin B6 is a group term for pyridoxal (PL), pyridoxine (PN), pyridoxamine (PM) and their 5'-phosphorylated derivatives pyridoxal 5'-phosphate (PLP), pyridoxine 5'-phosphate (PNP) and pyridoxamine 5'-phosphate (PMP) which are also referred to as vitamers. Plants, fungi and bacteria possess the biosynthetic capability to produce vitamin B6 via a de novo PLP biosynthesis [PMID 17822383] however auxotrophic organisms such as mammalians require the external uptake of the non-phosphorylated vitamers which are then being converted to PLP in the intracellular vitamin B6 salvage pathway [PMID 15483325]. Pyridoxal 5'-phosphate is considered the active form of vitamin B6 and is involved as essential cofactor in amino acid biosynthetic pathways [PMID 7840669] [PMID 11402193] [PMID 11344332] and a diversity of other enzymatic reactions [PMID 17512961] [PMID 19145213]. In plants, PLP is known as cofactor of various key enzymes which play a role in ethylene biosynthesis [PMID 10557240], chlorophyll and tetrapyrrole synthesis [PMID 12767809], de novo sphingolipid biosynthesis [PMID 11171191] and carbohydrate metabolism [PMID 6778873]. Moreover, vitamers have been shown to have antioxidant properties impeding the formation of reactive oxygen species (ROS) and are considered to be involved in stress response pathways [PMID 10687384] [PMID 17227548] [PMID 19903353] [PMID 19145213]. The vitamin B6 salvage pathway for plants is very similar to the bacterial variant (see pyridoxal 5'-phosphate salvage I). Three enzymes from plants catalyzing main reactions in the salvage pathway have been characterized so far. The non-phophorylated vitamers PL, PN, and PM are phosphorylated to PLP, PNP, and PMP through pyridoxal kinase(s). So far the phosphorylation of pyridoxal to pyridoxal 5'-phosphate has been demonstrated in wheat and Arabidopsis. Although not tested as substrates in these experiments it is expected that the pyridoxal kinase works likewise with pyridoxine and pyridoxamine [PMID 12244454] [PMID 15499907]. The reverse reactions catalyzed by phosphatases have been suggested based on homologues of microbial and animal genes that exist in plant genomes but no enzymes have been reported yet. The formed phosphorylated vitamers, i.e. pyridoxine 5'-phosphate and pyridoxamine 5'-phosphate are converted to pyridoxal 5'-phosphate by the catalytic action of pyridoxine/pyrimidine 5'-phosphate oxidases [PMID 17224143] [PMID 7138019]. In addition, a pyridoxal reductase from Arabidopsis has been purified that catalyzes the NADPH-dependent reduction of pyridoxal to pyridoxine [PMID 21533842]. Hence, it appears that plants, with the vitamin B6 salvage pathway, maintain pools of the various vitamers and possess the ability to generate and recycle non-phosphorylated and phosphorylated forms which upon demand generate the active vitamin B6 pyridoxal 5'-phosphate.
